Pyruvate oxidation in Desulfurobacterium thermolithotrophum DSM 11699

Genome GCF_000191045.1 (Aquificota); 4 of 10 orthologous groups present.

- PorA, Pyruvate:ferredoxin oxidoreductase or related 2-oxoacid:ferredoxin oxidoreductase, alpha subunit (COG0674; EC 1.2.7.1): DESTER_RS00870 (WP_013637786.1, 380 aa), DESTER_RS05490 (WP_013638660.1, 402 aa)
- PorB, Pyruvate:ferredoxin oxidoreductase or related 2-oxoacid:ferredoxin oxidoreductase, beta subunit (COG1013; EC 1.2.7.1): DESTER_RS00865 (WP_013637785.1, 282 aa), DESTER_RS05485 (WP_013638659.1, 325 aa)
- PorG, Pyruvate:ferredoxin oxidoreductase or related 2-oxoacid:ferredoxin oxidoreductase, gamma subunit (COG1014; EC 1.2.7.1): DESTER_RS00860 (WP_013637784.1, 208 aa), DESTER_RS01895 (WP_013637981.1, 176 aa), DESTER_RS05500 (WP_013638662.1, 188 aa)
- PorD, Pyruvate:ferredoxin oxidoreductase or related 2-oxoacid:ferredoxin oxidoreductase, delta subunit (COG1144; EC 1.2.7.1): DESTER_RS05495 (WP_013638661.1, 97 aa)
Not found in this genome: AcoB (COG0022), AceF (COG0508), AcoA (COG1071), PflD (COG1882), AceE (COG2609), PDC1 (COG3961)
